EMBL GEMs Porphyromonas macacae DSM 20710 JCM 13914: Oxidative Phosphorylation
Organism: Porphyromonas macacae DSM 20710 JCM 13914
9 reactions and 7 genes.
The model file names no subsystems; reactions are grouped by the subsystem or pathway that their identifiers have in BiGG, VMH, KEGG or MetaCyc, so a group may be only a fragment of its pathway.

1. Calcium transport via ABC system (CA2abc), EC 3.6.3.8
   ATP [cytosol] + H2O [cytosol] + Calcium [extracellular space] → ADP [cytosol] + Calcium [cytosol] + H+ [cytosol] + Phosphate [cytosol]
   Genes: WP_018360519.1

2. Cytochrome oxidase bd (ubiquinol-8: 2 protons) (CYTBD)
   2 H+ [cytosol] + 0.5 O2 [cytosol] + Ubiquinol-8 [cytosol] → H2O [cytosol] + Ubiquinone-8 [cytosol] + 2 H+ [extracellular space]
   Genes: WP_018359555.1 and WP_018359556.1

3. Cytochrome oxidase bd (ubiquinol-8: 2 protons) (periplasm) (CYTBDpp)
   2 H+ [cytosol] + 0.5 O2 [cytosol] + Ubiquinol-8 [cytosol] → H2O [cytosol] + Ubiquinone-8 [cytosol] + 2 H+ [periplasm]
   Genes: WP_018359555.1 and WP_018359556.1

4. NADPH Quinone Reductase (Ubiquinone-8) (NADPHQR2)
   H+ + NADPH + Ubiquinone-8 → NADP+ + Ubiquinol-8  (cytosol)
   Genes: WP_018361267.1

5. NADPH Quinone Reductase (2-Demethylmenaquinone-8) (NADPHQR4)
   2-Demethylmenaquinone 8 + H+ + NADPH → 2-Demethylmenaquinol 8 + NADP+  (cytosol)
   Genes: WP_018361267.1

6. Thioredoxin reductase (NADPH) (TRDR), EC 1.8.1.9
   H+ + NADPH + Oxidized thioredoxin → NADP+ + Reduced thioredoxin  (cytosol)
   Genes: WP_018360379.1 or WP_025079515.1 or WP_025079579.1 or (WP_018360379.1 and WP_025079579.1)

7. Cytochrome oxidase bd (menaquinol-8: 2 protons) (periplasm) (CYTBD2pp)
   2 H+ [cytosol] + Menaquinol 8 [cytosol] + 0.5 O2 [cytosol] → H2O [cytosol] + Menaquinone 8 [cytosol] + 2 H+ [periplasm]
   Genes: WP_018359555.1 and WP_018359556.1

8. Formate Dehydrogenase (menaquinone-8) (periplasm) (FDH5pp_1), EC 1.2.2.1
   2 H+ [cytosol] + Menaquinone 8 [cytosol] + Formate [periplasm] → CO2 [cytosol] + Menaquinol 8 [cytosol] + H+ [periplasm]

9. NADPH Quinone Reductase (Menaquinone-8) (NADPHQR3)
   H+ + Menaquinone 8 + NADPH → Menaquinol 8 + NADP+  (cytosol)
   Genes: WP_018361267.1